Nucleotide Salvage Pathway in Zymobacter palmae DSM 10491
Subsystem of EMBL GEMs Zymobacter palmae DSM 10491, a genome-scale metabolic model of Zymobacter palmae DSM 10491. It holds 93 reactions and 43 genes.
The model file names no subsystems; reactions are grouped by the subsystem or pathway that their identifiers have in BiGG, VMH, KEGG or MetaCyc, so a group may be only a fragment of its pathway.

- AMP + ATP <-> 2 ADP in the cytosol. Adenylate kinase (EC 2.7.4.3), encoded by WP_027705627.1.
- AMP + GTP <-> ADP + GDP in the cytosol. Adentylate kinase (GTP) (EC 2.7.4.4), encoded by WP_027705627.1.
- ATP -> CAMP + Diphosphate in the cytosol. Adenylate cyclase (EC 4.6.1.1), no gene assigned.
- CAMP + H2O -> AMP + H+ in the cytosol. 3',5'-cyclic-nucleotide phosphodiesterase (EC 3.1.4.53), encoded by WP_084261736.1.
- ADPribose + H2O -> AMP + 2 H+ + Alpha-D-Ribose 5-phosphate in the cytosol. ADPribose diphosphatase (EC 3.6.1.13), encoded by WP_027704701.1 or WP_027704864.1.
- Adenine + 5-Phospho-alpha-D-ribose 1-diphosphate -> AMP + Diphosphate in the cytosol. Adenine phosphoribosyltransferase (EC 2.4.2.8), encoded by WP_051524183.1.
- 2 ATP + H+ -> P1,P4-Bis(5'-adenosyl) tetraphosphate + Diphosphate in the cytosol. Ap4A synthetase (EC 2.7.7), encoded by WP_027704647.1.
- P1,P4-Bis(5'-adenosyl) tetraphosphate + H2O -> 2 ADP + 2 H+ in the cytosol. Ap4A hydrolase (EC 3.6.1.41), encoded by WP_027705929.1.
- ATP + H+ + H2O -> ITP + Ammonium in the cytosol. ATP amine hydrolysis (spontaneous) (EC 3.5.4.18), spontaneous (no gene).
- AMP + ITP <-> ADP + IDP in the cytosol. Adentylate kinase (ITP), encoded by WP_027705627.1.
- H2O + ITP -> H+ + IDP + Phosphate in the cytosol. Nucleoside-triphosphatase (ITP) (EC 3.6.1.5), encoded by WP_027704925.1.
- H2O + ITP -> H+ + IMP + Diphosphate in the cytosol. Nucleoside triphosphate pyrophosphorylase (itp) (EC 3.6.1.8), encoded by WP_027704363.1.
- H2O + IMP -> Inosine + Phosphate in the cytosol. 5'-nucleotidase (IMP) (EC 3.1.3.5), encoded by WP_027704740.1 or WP_027705218.1.
- H2O + Inosine -> Hypoxanthine + D-Ribose in the cytosol. Inosine hydrolase (EC 3.2.2.8), encoded by WP_027705806.1.
- Hypoxanthine + 5-Phospho-alpha-D-ribose 1-diphosphate -> IMP + Diphosphate in the cytosol. Hypoxanthine phosphoribosyltransferase (Hypoxanthine) (EC 2.4.2.8), encoded by WP_038279428.1 or WP_051523797.1.
- Deoxyinosine + Phosphate <-> 2-Deoxy-D-ribose 1-phosphate + Hypoxanthine in the cytosol. Purine-nucleoside phosphorylase (Deoxyinosine) (EC 2.4.2.4), no gene assigned.
- Deoxyuridine + Phosphate <-> 2-Deoxy-D-ribose 1-phosphate + Uracil in the cytosol. Deoxyuridine phosphorylase (EC 2.4.2.4), no gene assigned.
- 5-Phospho-alpha-D-ribose 1-diphosphate + Uracil -> Diphosphate + UMP in the cytosol. Uracil phosphoribosyltransferase (EC 2.4.2.9), encoded by WP_027706087.1.
- H2O + UMP -> Phosphate + Uridine in the cytosol. 5'-nucleotidase (UMP) (EC 3.1.3.5), encoded by WP_027704740.1 or WP_027705217.1 or WP_027705218.1 or WP_027706271.1.
- ATP + UMP <-> ADP + UDP in the cytosol. UMP kinase (EC 2.7.4.4), encoded by WP_027705351.1 or WP_051523841.1.
- Cytosine + H+ + H2O -> Ammonium + Uracil in the cytosol. Cytosine deaminase (EC 3.5.4.1), encoded by WP_051524162.1.
- ATP + CMP <-> ADP + CDP in the cytosol. Cytidylate kinase (CMP) (EC 2.7.4.25), encoded by WP_027705351.1.
- ATP + CDP <-> ADP + CTP in the cytosol. Nucleoside-diphosphate kinase (ATP:CDP) (EC 2.7.4.6), encoded by WP_027705627.1 or WP_027706359.1.
- CTP + H2O -> CDP + H+ + Phosphate in the cytosol. Nucleoside-triphosphatase (CTP) (EC 3.6.1.5), encoded by WP_027704925.1.
- CDP + Reduced thioredoxin -> DCDP + H2O + Oxidized thioredoxin in the cytosol. Ribonucleoside-diphosphate reductase (CDP) (EC 1.17.4.1), encoded by WP_027705096.1 or (WP_027704288.1 and WP_027704289.1).
- ATP + DCMP <-> ADP + DCDP in the cytosol. Cytidylate kinase (dCMP) (EC 2.7.4.25), encoded by WP_027705351.1.
- ATP + DCDP <-> ADP + DCTP in the cytosol. Nucleoside-diphosphate kinase (ATP:dCDP) (EC 2.7.4.6), encoded by WP_027705627.1 or WP_027706359.1.
- DCTP + H+ + H2O -> DUTP + Ammonium in the cytosol. DCTP deaminase (EC 3.5.4.13), encoded by WP_027706072.1.
- DUTP + H2O -> DUMP + H+ + Diphosphate in the cytosol. DUTP diphosphatase (EC 3.6.1.23), encoded by WP_038277935.1.
- DUMP + H2O -> Deoxyuridine + Phosphate in the cytosol. 5'-nucleotidase (dUMP) (EC 3.1.3.89), encoded by WP_027704740.1 or WP_027705217.1 or WP_027705218.1.
- ATP + Deoxyuridine -> ADP + DUMP + H+ in the cytosol. Deoxyuridine kinase (ATP:Deoxyuridine) (EC 2.7.1.21), encoded by WP_027705745.1.
- DUMP + 5,10-Methylenetetrahydrofolate -> 7,8-Dihydrofolate + DTMP in the cytosol. Thymidylate synthase (EC 2.1.1.45), encoded by WP_027704754.1 or WP_027704872.1.
- ATP + DTMP <-> ADP + DTDP in the cytosol. DTMP kinase (EC 2.7.4.9), encoded by WP_051523692.1.
- ATP + DTDP <-> ADP + DTTP in the cytosol. Nucleoside-diphosphate kinase (ATP:dTDP) (EC 2.7.4.6), encoded by WP_027705627.1 or WP_027706359.1.
- DTTP + H2O -> DTMP + H+ + Diphosphate in the cytosol. Nucleoside triphosphate pyrophosphorylase (dttp) (EC 3.6.1.19), encoded by WP_038278231.1.
- DTMP + H2O -> Phosphate + Thymidine in the cytosol. 5'-nucleotidase (dTMP) (EC 3.1.3.89), encoded by WP_027704740.1 or WP_027705217.1 or WP_027705218.1.
- ATP + Thymidine -> ADP + DTMP + H+ in the cytosol. Thymidine kinase (ATP:thymidine) (EC 2.7.1.21), encoded by WP_027705745.1.
- ATP + DUDP <-> ADP + DUTP in the cytosol. Nucleoside-diphosphate kinase (ATP:dUDP) (EC 2.7.4.6), encoded by WP_027705627.1 or WP_027706359.1.
- DCTP + H2O -> DCMP + H+ + Diphosphate in the cytosol. Nucleoside triphosphate pyrophosphorylase (dctp) (EC 3.6.1.65), encoded by WP_038278231.1.
- DCMP + H2O -> Deoxycytidine + Phosphate in the cytosol. 5'-nucleotidase (dCMP) (EC 3.1.3.89), encoded by WP_027704740.1 or WP_027705218.1.
- Deoxycytidine + H+ + H2O -> Deoxyuridine + Ammonium in the cytosol. Deoxycytidine deaminase (EC 3.5.4.5), encoded by WP_038278918.1.
- CTP + H2O -> CMP + H+ + Diphosphate in the cytosol. Nucleoside triphosphate pyrophosphorylase (ctp) (EC 3.6.1.8), encoded by WP_038278231.1.
- CTP + Reduced thioredoxin -> DCTP + H2O + Oxidized thioredoxin in the cytosol. Ribonucleoside triphosphate reductase  CTP (EC 1.17.4.2), encoded by WP_027704991.1.
- GTP + 2 H2O -> GMP + 2 H+ + 2 Phosphate in the cytosol. GTP diphosphohydrolase (EC 3.6.1.5), encoded by WP_038279816.1.
- ATP + GMP <-> ADP + GDP in the cytosol. Guanylate kinase (GMP:ATP) (EC 2.7.4.8), encoded by WP_051523616.1.
- GMP + H2O -> Guanosine + Phosphate in the cytosol. 5'-nucleotidase (GMP) (EC 3.1.3.5), encoded by WP_027704740.1 or WP_027705218.1.
- GTP + H+ + H2O -> Ammonium + XTP in the cytosol. GTP amine hydrolysis (spontaneous), spontaneous (no gene).
- H2O + XTP -> H+ + Diphosphate + Xanthosine 5'-phosphate in the cytosol. Nucleoside triphosphate pyrophosphorylase (xtp) (EC 3.6.1.66), encoded by WP_027704363.1.
- H2O + Xanthosine 5'-phosphate -> Phosphate + Xanthosine in the cytosol. 5'-nucleotidase (XMP) (EC 3.1.3.5), encoded by WP_027704740.1 or WP_027705218.1.
- H2O + Xanthosine -> D-Ribose + Xanthine in the cytosol. Xanthosine hydrolase (EC 3.2.2.1), encoded by WP_027705806.1.
- 5-Phospho-alpha-D-ribose 1-diphosphate + Xanthine -> Diphosphate + Xanthosine 5'-phosphate in the cytosol. Xanthine phosphoribosyltransferase (EC 2.4.2.8), encoded by WP_038279428.1.
- Guanine + 5-Phospho-alpha-D-ribose 1-diphosphate -> GMP + Diphosphate in the cytosol. Guanine phosphoribosyltransferase (EC 2.4.2.8), encoded by WP_038279428.1 or WP_051523797.1.
- ATP + GDP <-> ADP + GTP in the cytosol. Nucleoside-diphosphate kinase (ATP:GDP) (EC 2.7.4.6), encoded by WP_027705627.1 or WP_027706359.1.
- ATP + UDP <-> ADP + UTP in the cytosol. Nucleoside-diphosphate kinase (ATP:UDP) (EC 2.7.4.6), encoded by WP_027705627.1 or WP_027706359.1.
- H2O + UTP -> H+ + Diphosphate + UMP in the cytosol. Nucleoside triphosphate pyrophosphorylase (utp) (EC 3.6.1.8), encoded by WP_038278231.1.
- Reduced thioredoxin + UTP -> DUTP + H2O + Oxidized thioredoxin in the cytosol. Ribonucleoside triphosphate reductase  UTP (EC 1.17.4.2), encoded by WP_027704991.1.
- ATP + H+ + Nicotinate D-ribonucleotide <-> Deamino-NAD+ + Diphosphate in the cytosol. Nicotinate-nucleotide adenylyltransferase (EC 2.7.7.18), encoded by WP_027704744.1 or WP_051524100.1.
- H2O + Xanthosine 5'-phosphate -> Phosphate + Xanthosine in the periplasm. 5'-nucleotidase (XMP) (EC 3.1.3.5), encoded by WP_027705218.1 or WP_038278296.1.
- H2O + IMP -> Inosine + Phosphate in the periplasm. 5'-nucleotidase (IMP) (EC 3.1.3.5), encoded by WP_027705218.1 or WP_038278296.1.
- DIMP + H2O -> Deoxyinosine + Phosphate in the cytosol. 5'-nucleotidase (dIMP), encoded by WP_027704740.1.
- DIMP + H2O -> Deoxyinosine + Phosphate in the periplasm. 5'-nucleotidase (dIMP) (periplasm), encoded by WP_027705218.1 or WP_038278296.1.
- DUMP + H2O -> Deoxyuridine + Phosphate in the periplasm. 5'-nucleotidase (dUMP) (EC 3.1.3.89), encoded by WP_027705218.1 or WP_038278296.1.
- H2O + UMP -> Phosphate + Uridine in the periplasm. 5'-nucleotidase (UMP) (EC 3.1.3.5), encoded by WP_027705218.1 or WP_038278296.1.
- DCMP + H2O -> Deoxycytidine + Phosphate in the periplasm. 5'-nucleotidase (dCMP) (EC 3.1.3.89), encoded by WP_027705218.1 or WP_038278296.1.
- CMP + H2O -> Cytidine + Phosphate in the cytosol. 5'-nucleotidase (CMP) (EC 3.1.3.91), encoded by WP_027704740.1 or WP_027705218.1 or WP_027706271.1.
- Cytidine + H+ + H2O -> Ammonium + Uridine in the cytosol. Cytidine deaminase (EC 3.5.4.5), encoded by WP_038278918.1.
- CMP + H2O -> Cytidine + Phosphate in the periplasm. 5'-nucleotidase (CMP) (EC 3.1.3.91), encoded by WP_027705218.1 or WP_038278296.1.
- DTMP + H2O -> Phosphate + Thymidine in the periplasm. 5'-nucleotidase (dTMP) (EC 3.1.3.89), encoded by WP_027705218.1 or WP_038278296.1.
- DAMP + H2O -> Deoxyadenosine + Phosphate in the periplasm. 5'-nucleotidase (dAMP) (EC 3.1.3.89), encoded by WP_027705218.1 or WP_038278296.1.
- AMP + H2O -> Adenosine + Phosphate in the cytosol. 5'-nucleotidase (AMP) (EC 3.1.3.5), encoded by WP_027704740.1 or WP_027705218.1.
- Adenosine + H+ + H2O -> Inosine + Ammonium in the cytosol. Adenosine deaminase (EC 3.5.4.4), encoded by WP_051524158.1.
- Adenosine + ATP -> ADP + AMP + H+ in the cytosol. Adenosine kinase (EC 2.7.1.74), encoded by WP_027705627.1.
- AMP + H2O -> Adenosine + Phosphate in the periplasm. 5'-nucleotidase (AMP) (EC 3.1.3.5), encoded by WP_027705218.1 or WP_038278296.1.
- DGMP + H2O -> Deoxyguanosine + Phosphate in the periplasm. 5'-nucleotidase (dGMP) (EC 3.1.3.89), encoded by WP_027705218.1 or WP_038278296.1.
- GMP + H2O -> Guanosine + Phosphate in the periplasm. 5'-nucleotidase (GMP) (EC 3.1.3.5), encoded by WP_027705218.1 or WP_038278296.1.
- GTP + H2O -> GDP + H+ + Phosphate in the cytosol. Nucleoside-triphosphatase (GTP) (EC 3.6.5.6), encoded by WP_027704925.1.
- GTP + H2O -> GMP + H+ + Diphosphate in the cytosol. Nucleoside triphosphate pyrophosphorylase (gtp) (EC 3.6.1.8), encoded by WP_027705340.1 or WP_038278231.1.
- ATP + H2O -> AMP + H+ + Diphosphate in the cytosol. Nucleoside triphosphate pyrophosphorylase (atp) (EC 3.6.1.8), encoded by WP_038278231.1.
- ADP + Reduced thioredoxin -> DADP + H2O + Oxidized thioredoxin in the cytosol. Ribonucleoside-diphosphate reductase (ADP) (EC 1.17.4.1), encoded by WP_027705096.1 or (WP_027704288.1 and WP_027704289.1).
- ATP + DAMP <-> ADP + DADP in the cytosol. Deoxyadenylate kinase (EC 2.7.4.3), encoded by WP_027705627.1 or WP_027705930.1.
- ATP + DADP <-> ADP + DATP in the cytosol. Nucleoside-diphosphate kinase (ATP:dADP) (EC 2.7.4.6), encoded by WP_027705627.1 or WP_027706359.1.
- DATP + H2O -> DAMP + H+ + Diphosphate in the cytosol. Nucleoside triphosphate pyrophosphorylase (datp) (EC 3.6.1.19), encoded by WP_038278231.1.
- DAMP + H2O -> Deoxyadenosine + Phosphate in the cytosol. 5'-nucleotidase (dAMP) (EC 3.1.3.89), encoded by WP_027704740.1 or WP_027705218.1.
- Deoxyadenosine + H+ + H2O -> Deoxyinosine + Ammonium in the cytosol. Deoxyadenosine deaminase (EC 3.5.4.4), encoded by WP_051524158.1.
- GDP + Reduced thioredoxin -> DGDP + H2O + Oxidized thioredoxin in the cytosol. Ribonucleoside-diphosphate reductase (GDP) (EC 1.17.4.1), encoded by WP_027705096.1 or (WP_027704288.1 and WP_027704289.1).
- ATP + DGMP <-> ADP + DGDP in the cytosol. Deoxyguanylate kinase (dGMP:ATP) (EC 2.7.4.8), encoded by WP_051523616.1.
- ATP + DGDP <-> ADP + DGTP in the cytosol. Nucleoside-diphosphate kinase (ATP:dGDP) (EC 2.7.4.6), encoded by WP_027705627.1 or WP_027706359.1.
- DGTP + H2O -> DGMP + H+ + Diphosphate in the cytosol. Nucleoside triphosphate pyrophosphorylase (dgtp) (EC 3.6.1.19), encoded by WP_027705340.1 or WP_038278231.1.
- DGMP + H2O -> Deoxyguanosine + Phosphate in the cytosol. 5'-nucleotidase (dGMP) (EC 3.1.3.89), encoded by WP_027704740.1 or WP_027705218.1.
- DGTP + H2O -> Deoxyguanosine + Inorganic triphosphate in the cytosol. Nucleoside triphosphate tripolyhydrolase (EC 3.1.5.1), encoded by WP_027704345.1 or WP_084261937.1.
- Reduced thioredoxin + UDP -> DUDP + H2O + Oxidized thioredoxin in the cytosol. Ribonucleoside-diphosphate reductase (UDP) (EC 1.17.4.1), encoded by WP_027705096.1 or (WP_027704288.1 and WP_027704289.1).
- ATP + Reduced thioredoxin -> DATP + H2O + Oxidized thioredoxin in the cytosol. Ribonucleoside triphosphate reductase  ATP (EC 1.17.4.2), encoded by WP_027704991.1.
- GTP + Reduced thioredoxin -> DGTP + H2O + Oxidized thioredoxin in the cytosol. Ribonucleoside triphosphate reductase  GTP (EC 1.17.4.2), encoded by WP_027704991.1.